MapMan bin: Coenzyme metabolism > iron-sulfur cluster assembly machinery > cytosolic CIA system > assembly phase > electron donor complex > component DRE2
Species: Lupinus albus
Database: MapMan bin assignment (PLAZA 5.0)
Identifier: 7.11.3.1.1.1
Parent bin: Coenzyme metabolism > iron-sulfur cluster assembly machinery > cytosolic CIA system > assembly phase > electron donor complex

Genes assigned to this bin (1):
- Lalb_Chr03g0024851
